Organism: Macaca mulatta

Receptors in cell-cell communication lists:
- LILRB1: listed by ConnectomeDB2025; inferred from the human pair; PMID 22660330
- LILRB3: listed by ConnectomeDB2025; inferred from the human pair; PMID 22660330
- LOC695533: listed by ConnectomeDB2025; inferred from the human pair; PMID 22660330
- TEK: listed by ConnectomeDB2025; inferred from the human pair; PMID 10051567

Ligand: ANGPTL1